A KEGG organism pathway
Organism: Rattus norvegicus (rat) (Eukaryotes > Animals > Mammals > Rodents)
Projected from a reference pathway through KEGG orthologs, so not all of it need apply to this organism.

Interactions and regulation
Key: -> activation, -| inhibition, => induced expression, =| repressed expression, --- binding, -+- dissociation, ..> indirect effect, -/- lost interaction, ... state change.
Pth -> Pth1r
Pth1r -> Gnas
Gnas -> Adcy6/Adcy9
Adcy6/Adcy9 -> 3',5'-Cyclic AMP
3',5'-Cyclic AMP -> Prkaca/Prkacb
Prkaca/Prkacb -> Trpv5 (phosphorylation)
Calcitriol --- Vdr
Vdr => Trpv5; Calb1; Slc8a2/Slc8a3/Slc8a1
Estradiol-17beta --- Esr1
Esr1 => Trpv5; Calb1; Atp2b2 group (Atp2b2, Atp2b1, Atp2b3, Atp2b4); Slc8a2/Slc8a3/Slc8a1
Rab11a --- Trpv5
Trpv5 --- Rab11a
Kl -> Atp1a1 group (Atp1a1, Atp1a2, Atp1a3, Atp1b2, Atp1b3, Atp1b1, Atp1a4, Fxyd2, Atp1b4)
Atp1a1 group -> Slc8a2/Slc8a3/Slc8a1 (indirect effect)
Klk1c4 group (Klk1c4, Klk1, Klk1b3, Klk1c2, Klk1c12, Klk1c10, Klk1c8, Klk1c9, Klk1c3, Klk1c6) -> Bdkrb2
Bdkrb2 -> Gnaq
Gnaq -> Plcb1 group (Plcb1, Plcb4, Plcb3, Plcb2)
Plcb1 group -> Diacylglycerol
Diacylglycerol -> Prkca/Prkcg/Prkcb
Prkca/Prkcg/Prkcb -> Trpv5 (phosphorylation)
Kl -> Trpv5
Calcium cation --- Calb1
Calcium cation -+- Calb1

Genes
Klk1c4 (100361452): glandular kallikrein-10 [K01325; EC 3.4.21.35]
Klk1 (24523): kallikrein 1 precursor [K01325; EC 3.4.21.35]
Klk1b3 (24594): kallikrein 1-related peptidase B3 precursor [K01325; EC 3.4.21.35]
Klk1c2 (24841): tonin precursor [K01325; EC 3.4.21.35]
Klk1c12 (292855): glandular kallikrein-12, submandibular/renal precursor [K01325; EC 3.4.21.35]
Klk1c10 (292858): glandular kallikrein-10 precursor [K01325; EC 3.4.21.35]
Klk1c8 (292866): prostatic glandular kallikrein-6 precursor [K01325; EC 3.4.21.35]
Klk1c9 (292868): submandibular glandular kallikrein-9 precursor [K01325; EC 3.4.21.35]
Klk1c3 (292872): glandular kallikrein-3, submandibular precursor [K01325; EC 3.4.21.35]
Klk1c6 (408242): kallikrein 1-related peptidase C6 precursor [K01325; EC 3.4.21.35]
Dnm1 (140694): dynamin-1 [K01528; EC 3.6.5.5]
Dnm3 (171574): dynamin-3 [K01528; EC 3.6.5.5]
Fxyd2 (29639): sodium/potassium-transporting ATPase subunit gamma isoform a [K01538]
Atp1a1 (24211): sodium/potassium-transporting ATPase subunit alpha-1 precursor [K01539; EC 7.2.2.13]
Atp1a2 (24212): sodium/potassium-transporting ATPase subunit alpha-2 precursor [K01539; EC 7.2.2.13]
Atp1a3 (24213): sodium/potassium-transporting ATPase subunit alpha-3 [K01539; EC 7.2.2.13]
Atp1a4 (29132): sodium/potassium-transporting ATPase subunit alpha-4 [K01539; EC 7.2.2.13]
Atp1b2 (24214): sodium/potassium-transporting ATPase subunit beta-2 [K01540]
Atp1b3 (25390): sodium/potassium-transporting ATPase subunit beta-3 [K01540]
Atp1b1 (25650): sodium/potassium-transporting ATPase subunit beta-1 [K01540]
Atp1b4 (84396): protein ATP1B4 [K01540]
Prkca (24680): protein kinase C alpha type [K02677; EC 2.7.11.13]
Bdkrb2 (25245): B2 bradykinin receptor isoform 2 [K03916]
Prkaca (25636): cAMP-dependent protein kinase catalytic subunit alpha [K04345; EC 2.7.11.11]
Prkacb (293508): cAMP-dependent protein kinase catalytic subunit beta [K04345; EC 2.7.11.11]
Pth1r (56813): parathyroid hormone/parathyroid hormone-related peptide receptor precursor [K04585]
Gnas (24896): SCG6 (secretogranin VI) isoform SCG6 precursor [K04632]
Gnaq (81666): guanine nucleotide-binding protein G(q) subunit alpha [K04634]
Clta (83800): clathrin light chain A [K04644]
Cltb (116561): clathrin light chain B [K04645]
Cltc (54241): clathrin heavy chain 1 [K04646]
Trpv5 (116469): transient receptor potential cation channel subfamily V member 5 [K04974]
Pth (24694): parathyroid hormone precursor [K05261]
Slc8a2 (140447): sodium/calcium exchanger 2 precursor [K05849]
Slc8a3 (140448): sodium/calcium exchanger 3 precursor [K05849]
Slc8a1 (29715): sodium/calcium exchanger 1 isoform 6 precursor [K05849]
Atp2b2 (24215): plasma membrane calcium-transporting ATPase 2 [K05850; EC 7.2.2.10]
Atp2b1 (29598): plasma membrane calcium-transporting ATPase 1 [K05850; EC 7.2.2.10]
Atp2b3 (29599): plasma membrane calcium-transporting ATPase 3 [K05850; EC 7.2.2.10]
Atp2b4 (29600): plasma membrane calcium-transporting ATPase 4 [K05850; EC 7.2.2.10]
Plcb1 (24654): 1-phosphatidylinositol 4,5-bisphosphate phosphodiesterase beta-1 [K05858; EC 3.1.4.11]
Plcb4 (25031): 1-phosphatidylinositol 4,5-bisphosphate phosphodiesterase beta-4 [K05858; EC 3.1.4.11]
Plcb3 (29322): 1-phosphatidylinositol 4,5-bisphosphate phosphodiesterase beta-3 [K05858; EC 3.1.4.11]
Plcb2 (85240): 1-phosphatidylinositol 4,5-bisphosphate phosphodiesterase beta-2 [K05858; EC 3.1.4.11]
Rab11a (81830): ras-related protein Rab-11A [K07904]
Adcy6 (25289): adenylate cyclase type 6 isoform 2 [K08046; EC 4.6.1.1]
Adcy9 (302950): adenylate cyclase type 9 [K08049; EC 4.6.1.1]
Vdr (24873): vitamin D3 receptor [K08539]
Esr1 (24890): estrogen receptor [K08550]
Ap2a1 (308578): AP-2 complex subunit alpha-1 isoform 1 [K11824]
Ap2a2 (81637): AP-2 complex subunit alpha-2 [K11824]
Ap2b1 (140670): AP-2 complex subunit beta [K11825]
Ap2m1 (116563): AP-2 complex subunit mu [K11826]
Ap2s1 (65046): AP-2 complex subunit sigma [K11827]
Kl (83504): klotho precursor [K14756; EC 3.2.1.31]
Calb1 (83839): calbindin [K14757]
Prkcb (25023): protein kinase C beta type isoform 2 [K19662; EC 2.7.11.13]
Prkcg (24681): protein kinase C gamma type [K19663; EC 2.7.11.13]
Dnm2 (25751): dynamin-2 [K23484; EC 3.6.5.5]

Name of this pathway: Endocrine and other factor-regulated calcium reabsorption - Rattus norvegicus (rat)
KEGG pathway rno04961
Class: Organismal Systems > Excretory system

Calcium (Ca2+) is essential for numerous physiological functions including intracellular signalling processes, neuronal excitability, muscle contraction and bone formation. Therefore, its homeostasis is finely maintained through the coordination of intestinal absorption, renal reabsorption, and bone resorption. In kidney, the late part of the distal convoluted tubule (DCT) and the connecting tubule (CNT) are the site of active Ca2+ transport and precisely regulate Ca2+ reabsorption. Following Ca2+ entry through TRPV5, Ca2+ bound to calbindin-D28K diffuses to the basolateral side, where it is extruded into the blood compartment through NCX1 and to a lesser extent PMCA1b. In the urinary compartment, both klotho and tissue kallikrein (TK) increase the apical abundance of TRPV5. In the blood compartment, PTH, 1,25(OH)2D3 and estrogen increase the transcription and protein expression of the luminal Ca2+ channels, calbindins, and the extrusion systems.
